Methionine biosynthesis in Anaerotruncus colihominis VE303-02

Genome GCF_023008305.1 (Clostridia); 7 of 10 orthologous groups present.

- ThrA, Homoserine dehydrogenase (COG0460; EC 1.1.1.3): K5I23_RS14795 (WP_055244653.1, 415 aa)
  (1) L-homoserine + NAD(+) = L-aspartate 4-semialdehyde + NADH + H(+). (2) L-homoserine + NADP(+) = L-aspartate 4-semialdehyde + NADPH + H(+)
- MetA, Homoserine O-succinyltransferase (COG1897; EC 2.3.1.46): K5I23_RS11370 (WP_024729905.1, 309 aa)
  L-homoserine + succinyl-CoA = O-succinyl-L-homoserine + CoA
- MetC, Cystathionine gamma-synthase (COG0626; EC 2.5.1.48): K5I23_RS05330 (WP_051403361.1, 389 aa)
  O-succinyl-L-homoserine + L-cysteine = L,L-cystathionine + succinate + H(+)
- MET17, O-acetylhomoserine sulfhydrylase (COG2873; EC 2.5.1.49): K5I23_RS09135 (WP_024729620.1, 431 aa), K5I23_RS12575 (WP_024730040.1, 427 aa)
  O-acetyl-L-homoserine + methanethiol = L-methionine + acetate + H(+)
- MetH1, Methionine synthase I (cobalamin-dependent), methyltransferase domain (COG0646; EC 2.1.1.13): K5I23_RS09045 (WP_087214931.1, 406 aa), K5I23_RS12100 (WP_006876322.1, 582 aa)
  (6S)-5-methyl-5,6,7,8-tetrahydrofolate + L-homocysteine = (6S)-5,6,7,8-tetrahydrofolate + L-methionine
- MetH2, Methionine synthase I, cobalamin-binding domain (COG1410; EC 2.1.1.13): K5I23_RS12105 (WP_024729992.1, 261 aa)
  (6S)-5-methyl-5,6,7,8-tetrahydrofolate + L-homocysteine = (6S)-5,6,7,8-tetrahydrofolate + L-methionine
- MetK, S-adenosylmethionine synthetase (COG0192; EC 2.5.1.6): K5I23_RS11610 (WP_024729922.1, 394 aa)
  L-methionine + ATP + H2O = S-adenosyl-L-methionine + phosphate + diphosphate
Not found in this genome: MET2 (COG2021), MetE (COG0620), MetK2 (COG1812)
